Organism: Neptunomonas qingdaonensis. Proteins placed by automatic annotation (unreviewed entries).

Member: pyruvate, water dikinase (EC 2.7.9.2). Genes: SAMN05216175_106123 (A0A1I2RI97)
  pyruvate + ATP + H2O = phosphoenolpyruvate + AMP + phosphate + 2 H(+) [RHEA:11364]
Member: glucose-6-phosphate isomerase (EC 5.3.1.9). Genes: pgi (SAMN05216175_11910, A0A1I2VU71)
  alpha-D-glucose 6-phosphate = beta-D-fructose 6-phosphate [RHEA:11816]
Member: triose-phosphate isomerase (EC 5.3.1.1). Genes: tpiA (SAMN05216175_12011, A0A1I2VXV1)
  D-glyceraldehyde 3-phosphate = dihydroxyacetone phosphate [RHEA:18585]
Member: phosphoenolpyruvate carboxykinase (ATP) (EC 4.1.1.49). Genes: pckA (SAMN05216175_104127, A0A1I2PZ15), pckA (SAMN05216175_11819, A0A1I2VNG4)
  oxaloacetate + ATP = phosphoenolpyruvate + ADP + CO2 [RHEA:18617]

Pathway: gluconeogenesis (carbohydrate biosynthesis) in Neptunomonas qingdaonensis.
